# Peptidoglycan biosynthesis - Entomospira nematocerorum
KEGG pathway enem00550
Organism: Entomospira nematocerorum (Prokaryotes > Bacteria > Spirochaetota > Entomospira)
Projected from a reference pathway through KEGG orthologs, so not all of it need apply to this organism.
Only part of this genome's gene assignments is listed here.
Class: Metabolism > Glycan biosynthesis and metabolism

## Reactions
* UDP-N-acetyl-alpha-D-glucosamine => UDP-N-acetyl-3-(1-carboxyvinyl)-D-glucosamine. Phosphoenolpyruvate + UDP-N-acetyl-alpha-D-glucosamine <=> UDP-N-acetyl-3-(1-carboxyvinyl)-D-glucosamine + Orthophosphate (R00660, EC 2.5.1.7). Catalysed by UDP-N-acetylglucosamine 1-carboxyvinyltransferase: murA (PVA44_00870).
* UDP-N-acetyl-3-(1-carboxyvinyl)-D-glucosamine => UDP-N-acetylmuramate. UDP-N-acetylmuramate + NAD+ <=> UDP-N-acetyl-3-(1-carboxyvinyl)-D-glucosamine + NADH + H+ (R03191, EC 1.3.1.98). Catalysed by UDP-N-acetylmuramate dehydrogenase: murB (PVA44_01975).
* UDP-N-acetylmuramate => UDP-N-acetylmuramoyl-L-alanine. ATP + UDP-N-acetylmuramate + L-Alanine <=> ADP + Orthophosphate + UDP-N-acetylmuramoyl-L-alanine (R03193, EC 6.3.2.8). Catalysed by UDP-N-acetylmuramate--alanine ligase: murC (PVA44_04275).
* UDP-N-acetylmuramoyl-L-alanine => UDP-N-acetylmuramoyl-L-alanyl-D-glutamate. ATP + UDP-N-acetylmuramoyl-L-alanine + D-Glutamate <=> ADP + Orthophosphate + UDP-N-acetylmuramoyl-L-alanyl-D-glutamate (R02783, EC 6.3.2.9). Catalysed by UDP-N-acetylmuramoylalanine--D-glutamate ligase: murD (PVA44_06440).
* UDP-N-acetylmuramoyl-L-alanyl-gamma-D-glutamyl-L-lysine + D-Alanyl-D-alanine => UDPMurNAc(oyl-L-Ala-D-gamma-Glu-L-Lys-D-Ala-D-Ala). ATP + UDP-N-acetylmuramoyl-L-alanyl-gamma-D-glutamyl-L-lysine + D-Alanyl-D-alanine <=> ADP + Orthophosphate + UDPMurNAc(oyl-L-Ala-D-gamma-Glu-L-Lys-D-Ala-D-Ala) (R04573, EC 6.3.2.10). Catalysed by UDP-N-acetylmuramoyl-tripeptide--D-alanyl-D-alanine ligase: murF (PVA44_00345).
* UDPMurNAc(oyl-L-Ala-D-gamma-Glu-L-Lys-D-Ala-D-Ala) + di-trans,poly-cis-Undecaprenyl phosphate => MurAc(oyl-L-Ala-D-gamma-Glu-L-Lys-D-Ala-D-Ala)-diphospho-undecaprenol. UDPMurNAc(oyl-L-Ala-D-gamma-Glu-L-Lys-D-Ala-D-Ala) + di-trans,poly-cis-Undecaprenyl phosphate <=> UMP + MurAc(oyl-L-Ala-D-gamma-Glu-L-Lys-D-Ala-D-Ala)-diphospho-undecaprenol (R05629, EC 2.7.8.13). Catalysed by phospho-N-acetylmuramoyl-pentapeptide-transferase: mraY (PVA44_00350).
* MurAc(oyl-L-Ala-D-gamma-Glu-L-Lys-D-Ala-D-Ala)-diphospho-undecaprenol => Undecaprenyl-diphospho-N-acetylmuramoyl-(N-acetylglucosamine)-L-alanyl-gamma-D-glutamyl-L-lysyl-D-alanyl-D-alanine. MurAc(oyl-L-Ala-D-gamma-Glu-L-Lys-D-Ala-D-Ala)-diphospho-undecaprenol + UDP-N-acetyl-alpha-D-glucosamine <=> Undecaprenyl-diphospho-N-acetylmuramoyl-(N-acetylglucosamine)-L-alanyl-gamma-D-glutamyl-L-lysyl-D-alanyl-D-alanine + UDP (R05662, EC 2.4.1.227). Catalysed by UDP-N-acetylglucosamine--N-acetylmuramyl-(pentapeptide) pyrophosphoryl-undecaprenol N-acetylglucosamine transferase: murG (PVA44_04895).
* UDP-N-acetylmuramoyl-L-alanyl-gamma-D-glutamyl-meso-2,6-diaminopimelate + D-Alanyl-D-alanine => UDP-N-acetylmuramoyl-L-alanyl-D-glutamyl-6-carboxy-L-lysyl-D-alanyl-D-alanine. ATP + UDP-N-acetylmuramoyl-L-alanyl-gamma-D-glutamyl-meso-2,6-diaminopimelate + D-Alanyl-D-alanine <=> ADP + Orthophosphate + UDP-N-acetylmuramoyl-L-alanyl-D-glutamyl-6-carboxy-L-lysyl-D-alanyl-D-alanine (R04617, EC 6.3.2.10). Catalysed by UDP-N-acetylmuramoyl-tripeptide--D-alanyl-D-alanine ligase: murF.
* UDP-N-acetylmuramoyl-L-alanyl-D-glutamyl-6-carboxy-L-lysyl-D-alanyl-D-alanine + di-trans,poly-cis-Undecaprenyl phosphate => Undecaprenyl-diphospho-N-acetylmuramoyl-L-alanyl-D-glutamyl-meso-2,6-diaminopimeloyl-D-alanyl-D-alanine. UDP-N-acetylmuramoyl-L-alanyl-D-glutamyl-6-carboxy-L-lysyl-D-alanyl-D-alanine + di-trans,poly-cis-Undecaprenyl phosphate <=> UMP + Undecaprenyl-diphospho-N-acetylmuramoyl-L-alanyl-D-glutamyl-meso-2,6-diaminopimeloyl-D-alanyl-D-alanine (R05630, EC 2.7.8.13). Catalysed by phospho-N-acetylmuramoyl-pentapeptide-transferase: mraY.
* Undecaprenyl-diphospho-N-acetylmuramoyl-L-alanyl-D-glutamyl-meso-2,6-diaminopimeloyl-D-alanyl-D-alanine => Undecaprenyl-diphospho-N-acetylmuramoyl-(N-acetylglucosamine)-L-alanyl-D-glutamyl-meso-2,6-diaminopimeloyl-D-alanyl-D-alanine. Undecaprenyl-diphospho-N-acetylmuramoyl-L-alanyl-D-glutamyl-meso-2,6-diaminopimeloyl-D-alanyl-D-alanine + UDP-N-acetyl-alpha-D-glucosamine <=> Undecaprenyl-diphospho-N-acetylmuramoyl-(N-acetylglucosamine)-L-alanyl-D-glutamyl-meso-2,6-diaminopimeloyl-D-alanyl-D-alanine + UDP (R05032, EC 2.4.1.227). Catalysed by UDP-N-acetylglucosamine--N-acetylmuramyl-(pentapeptide) pyrophosphoryl-undecaprenol N-acetylglucosamine transferase: murG.
* UDP-N-acetyl-3-(1-carboxyvinyl)-D-glucosamine => UDP-N-acetylmuramate. UDP-N-acetylmuramate + NADP+ <=> UDP-N-acetyl-3-(1-carboxyvinyl)-D-glucosamine + NADPH + H+ (R03192, EC 1.3.1.98). Catalysed by UDP-N-acetylmuramate dehydrogenase: murB.
* trans,trans-Farnesyl diphosphate => di-trans,poly-cis-Undecaprenyl diphosphate. trans,trans-Farnesyl diphosphate + 8 Isopentenyl diphosphate <=> di-trans,poly-cis-Undecaprenyl diphosphate + 8 Diphosphate (R06447, EC 2.5.1.31). Catalysed by undecaprenyl diphosphate synthase: uppS (PVA44_00085).

## Other genes on the map
* mrdA (PVA44_03115): penicillin-binding protein 2 [K05515; EC 3.4.16.4]
* rodA (PVA44_03120): peptidoglycan glycosyltransferase [K05837; EC 2.4.99.28]
